UDP-N-acetyl-alpha-D-glucosamine biosynthesis in Solanum lycopersicum

Class: Nucleotide-sugar biosynthesis. Proteins placed by automatic annotation (unreviewed entries).

Sub-pathway: N-acetyl-alpha-D-glucosamine 1-phosphate from alpha-D-glucosamine 6-phosphate (route I)
Step 1 of 2: glucosamine-phosphate N-acetyltransferase (EC 2.3.1.4). Genes: LOC101255822 (A0A3Q7HZF6)
  D-glucosamine 6-phosphate + acetyl-CoA = N-acetyl-D-glucosamine 6-phosphate + CoA + H(+) [RHEA:10292]
Step 2 of 2: phosphoacetylglucosamine mutase (EC 5.4.2.3). Genes: Solyc08g077270.3 (A0A3Q7HS64)
  N-acetyl-alpha-D-glucosamine 1-phosphate = N-acetyl-D-glucosamine 6-phosphate [RHEA:23804]

Not placed at a step:
Other members. Genes: Solyc05g052170.3 (A0A3Q7HFM6)
